Organism: Chara braunii
Source: MapMan bin assignment (PLAZA 5.0)

Genes assigned to this bin (1):
- CBR_g22893

MapMan bin: Multi-process regulation > phosphatidylinositol and inositol phosphate system > biosynthesis > inositol phosphate kinase activities > inositol pentakisphosphate kinase (IPK1)
Identifier: 27.5.1.5.1
Parent bin: Multi-process regulation > phosphatidylinositol and inositol phosphate system > biosynthesis > inositol phosphate kinase activities
